1347903.3 (emmamglass/ProbioticsAndWomensHealth): Retinol metabolism
Organism: Lederbergia wuyishanensis
3 reactions and 6 genes.
The model file names no subsystems; reactions are grouped by the subsystem or pathway that their identifiers have in BiGG, VMH, KEGG or MetaCyc, so a group may be only a fragment of its pathway.
The model names genes by KEGG entries, such as bon:A361_05180. These are probably homologs, not this organism's own genes.

reaction | equation | compartment | EC | gene rule | PMID
rxn32074_c: Retinol Dehydrogenase | Retinol + NAD <=> Retinal + NADH + H+ | cytosol | 1.1.1.1, 1.1.1.105 | bon:A361_05180 or bthv:CQJ30_01115 or btk:BT9727_0165 or rpc:RPC_2974 | -
rxn33016_c: Retinol: Nadp+ Oxidoreductase | NADP + Retinol <=> NADPH + H+ + Retinal | cytosol | 1.1.1.-, 1.1.1.300 | hoh:Hoch_2073 or psyt:DSAG12_00161 | -
rxn11894_c: rxn11894 | 9-cis-Retinol + NADP <=> 9-cis-Retinal + NADPH + H+ | cytosol | 1.1.1.- | hoh:Hoch_2073 or psyt:DSAG12_00161 | -

Genes: bon:A361_05180, bthv:CQJ30_01115, btk:BT9727_0165, rpc:RPC_2974, hoh:Hoch_2073, psyt:DSAG12_00161